Organism: Allostigmatella aurantiaca. Proteins placed by automatic annotation (unreviewed entries).

Member: lipid IVA 3-deoxy-D-manno-octulosonic acid transferase (EC 2.4.99.12). Genes: SAMN05444354_13473 (A0A1H8ESY6)
  lipid IVA (E. coli) + CMP-3-deoxy-beta-D-manno-octulosonate = alpha-Kdo-(2->6)-lipid IVA (E. coli) + CMP + H(+) [RHEA:28066]

Pathway: LPS core biosynthesis (bacterial outer membrane biogenesis) in Allostigmatella aurantiaca.
